Organism: Brachypodium distachyon
Source: MapMan bin assignment (PLAZA 5.0)

Genes assigned to this bin (1):
- LOC100826196 (U3 small nucleolar ribonucleoprotein protein IMP3)

MapMan bin: Protein biosynthesis > ribosome biogenesis > small ribosomal subunit (SSU) > SSU processome > pre-40S ribosomal subunit nuclear assembly > MPP10 module > assembly factor (Imp3)
Identifier: 17.1.3.2.1.1.1
Parent bin: Protein biosynthesis > ribosome biogenesis > small ribosomal subunit (SSU) > SSU processome > pre-40S ribosomal subunit nuclear assembly > MPP10 module
